Pathway: Alanine, aspartate and glutamate metabolism - Bradyrhizobium icense
KEGG pathway bic00250
Organism: Bradyrhizobium icense (Prokaryotes > Bacteria > Alphaproteobacteria > Bradyrhizobium)
Genes are placed on KEGG's reference pathway by orthology. The organism may not use every step.
Class: Metabolism > Amino acid metabolism

[Reactions]
  Succinate semialdehyde => Succinate. Succinate semialdehyde + NAD+ + H2O <=> Succinate + NADH + H+ (R00713, EC 1.2.1.16). Catalysed by succinate-semialdehyde dehydrogenase / glutarate-semialdehyde dehydrogenase: gabD (LMTR13_00925), gabD (LMTR13_13975), LMTR13_26005, LMTR13_32205.
  Succinate semialdehyde => Succinate. Succinate semialdehyde + NADP+ + H2O <=> Succinate + NADPH + H+ (R00714, EC 1.2.1.16, 1.2.1.79). Catalysed by succinate-semialdehyde dehydrogenase / glutarate-semialdehyde dehydrogenase: gabD, LMTR13_26005, LMTR13_32205.
  L-Glutamate <=> Ammonia + 2-Oxoglutarate. L-Glutamate + NAD+ + H2O <=> 2-Oxoglutarate + Ammonia + NADH + H+ (R00243, EC 1.4.1.2, 1.4.1.3). Catalysed by glutamate dehydrogenase (NAD(P)+): LMTR13_24535, LMTR13_29005; glutamate dehydrogenase: LMTR13_32335.
  L-Glutamate <=> Ammonia + 2-Oxoglutarate. L-Glutamate + NADP+ + H2O <=> 2-Oxoglutarate + Ammonia + NADPH + H+ (R00248, EC 1.4.1.13, 1.4.1.3). Catalysed by glutamate dehydrogenase (NAD(P)+): LMTR13_24535, LMTR13_29005; glutamate synthase (NADPH) large chain: LMTR13_33930; glutamate synthase (NADPH) small chain: gltD (LMTR13_33935).
  L-Glutamine + 2-Oxoglutarate => L-Glutamate. 2 L-Glutamate + NADP+ <=> L-Glutamine + 2-Oxoglutarate + NADPH + H+ (R00114, EC 1.4.1.13). Catalysed by glutamate synthase (NADPH) large chain: LMTR13_33930; glutamate synthase (NADPH) small chain: gltD.
  L-Glutamate => L-Glutamine. ATP + L-Glutamate + Ammonia <=> ADP + Orthophosphate + L-Glutamine (R00253, EC 6.3.1.2). Catalysed by glutamine synthetase: LMTR13_18620, LMTR13_19085, LMTR13_22080, LMTR13_36395.
  L-Glutamine => Ammonia + L-Glutamate. L-Glutamine + H2O <=> L-Glutamate + Ammonia (R00256, EC 3.5.1.2, 6.3.5.5). Catalysed by glutaminase: LMTR13_28125; carbamoyl-phosphate synthase large subunit: LMTR13_04615; carbamoyl-phosphate synthase small subunit: LMTR13_04660; phosphoribosylformylglycinamidine synthase subunit PurQ / glutaminase: LMTR13_15435.
  L-Glutamine => Carbamoyl phosphate. 2 ATP + L-Glutamine + HCO3- + H2O <=> 2 ADP + Orthophosphate + L-Glutamate + Carbamoyl phosphate (R00575, EC 6.3.5.5). Catalysed by carbamoyl-phosphate synthase large subunit: LMTR13_04615; carbamoyl-phosphate synthase small subunit: LMTR13_04660.
  L-Glutamine => D-Glucosamine 6-phosphate. L-Glutamine + D-Fructose 6-phosphate <=> L-Glutamate + D-Glucosamine 6-phosphate (R00768, EC 2.6.1.16). Catalysed by glutamine---fructose-6-phosphate transaminase (isomerizing): LMTR13_06370, LMTR13_19875, LMTR13_23790, LMTR13_24735.
  L-Glutamine => 5-Phosphoribosylamine. 5-Phosphoribosylamine + Diphosphate + L-Glutamate <=> L-Glutamine + 5-Phospho-alpha-D-ribose 1-diphosphate + H2O (R01072, EC 2.4.2.14). Catalysed by amidophosphoribosyltransferase: LMTR13_22825.
  (S)-1-Pyrroline-5-carboxylate <=> L-Glutamate. (S)-1-Pyrroline-5-carboxylate + NAD+ + 2 H2O <=> L-Glutamate + NADH + H+ (R00707, EC 1.2.1.88). Catalysed by RHH-type transcriptional regulator, proline utilization regulon repressor / proline dehydrogenase / delta 1-pyrroline-5-carboxylate dehydrogenase: LMTR13_05545.
  (S)-1-Pyrroline-5-carboxylate <=> L-Glutamate. (S)-1-Pyrroline-5-carboxylate + NADP+ + 2 H2O <=> L-Glutamate + NADPH + H+ (R00708, EC 1.2.1.88). Catalysed by RHH-type transcriptional regulator, proline utilization regulon repressor / proline dehydrogenase / delta 1-pyrroline-5-carboxylate dehydrogenase: LMTR13_05545.
  Pyruvate => L-Alanine. L-Alanine + NAD+ + H2O <=> Pyruvate + Ammonia + NADH + H+ (R00396, EC 1.4.1.1). Catalysed by alanine dehydrogenase: LMTR13_14005, LMTR13_24525, LMTR13_26025, LMTR13_32250.
  L-Alanine => Pyruvate. L-Alanine + Glyoxylate <=> Pyruvate + Glycine (R00369, EC 2.6.1.44). Catalysed by alanine-glyoxylate transaminase / serine-glyoxylate transaminase / serine-pyruvate transaminase: LMTR13_10590, LMTR13_10595, LMTR13_37310.
  L-Aspartate <=> Oxaloacetate. L-Aspartate + 2-Oxoglutarate <=> Oxaloacetate + L-Glutamate (R00355, EC 2.6.1.1). Catalysed by aspartate aminotransferase: LMTR13_25020, LMTR13_25100, LMTR13_32825.
  L-Aspartate => Oxaloacetate. L-Aspartate + H2O + Oxygen <=> Oxaloacetate + Ammonia + Hydrogen peroxide (R00357, EC 1.4.3.16). Catalysed by L-aspartate oxidase: LMTR13_18520.
  L-Aspartate <=> L-Asparagine. ATP + L-Aspartate + L-Glutamine + H2O <=> AMP + Diphosphate + L-Asparagine + L-Glutamate (R00578, EC 6.3.5.4). Catalysed by asparagine synthase (glutamine-hydrolysing): LMTR13_08395, LMTR13_10780.
  L-Aspartate => N6-(1,2-Dicarboxyethyl)-AMP. GTP + IMP + L-Aspartate <=> GDP + Orthophosphate + N6-(1,2-Dicarboxyethyl)-AMP (R01135, EC 6.3.4.4). Catalysed by adenylosuccinate synthase: LMTR13_32530.
  N6-(1,2-Dicarboxyethyl)-AMP => Fumarate. N6-(1,2-Dicarboxyethyl)-AMP <=> Fumarate + AMP (R01083, EC 4.3.2.2). Catalysed by adenylosuccinate lyase: LMTR13_15585.
  L-Aspartate => N-Carbamoyl-L-aspartate. Carbamoyl phosphate + L-Aspartate <=> Orthophosphate + N-Carbamoyl-L-aspartate (R01397, EC 2.1.3.2). Catalysed by aspartate carbamoyltransferase catalytic subunit: LMTR13_17950.
  L-Aspartate => N-(L-Arginino)succinate. ATP + L-Citrulline + L-Aspartate <=> AMP + Diphosphate + N-(L-Arginino)succinate (R01954, EC 6.3.4.5). Catalysed by argininosuccinate synthase: LMTR13_38055.
  N-(L-Arginino)succinate => Fumarate. N-(L-Arginino)succinate <=> Fumarate + L-Arginine (R01086, EC 4.3.2.1). Catalysed by argininosuccinate lyase: LMTR13_34650.

[Other genes on the map]
  LMTR13_23385: glutaminase
